Organism: Longimicrobium terrae. Proteins placed by automatic annotation (unreviewed entries).

Member: beta-ketoacyl-[acyl-carrier-protein] synthase III (EC 2.3.1.180). Genes: fabH (HNQ61_001500, A0A841GWA3)
  malonyl-[ACP] + acetyl-CoA + H(+) = 3-oxobutanoyl-[ACP] + CO2 + CoA [RHEA:12080]
Member: 3-oxoacyl-[acyl-carrier-protein] reductase (EC 1.1.1.100). Genes: HNQ61_001498 (A0A841GM68)
  a (3R)-hydroxyacyl-[ACP] + NADP(+) = a 3-oxoacyl-[ACP] + NADPH + H(+) [RHEA:17397]
Member: beta-ketoacyl-[acyl-carrier-protein] synthase I (EC 2.3.1.41); beta-ketoacyl-[acyl-carrier-protein] synthase II (EC 2.3.1.179). Genes: HNQ61_001334 (A0A841GM75), HNQ61_001496 (A0A841GTH6), HNQ61_003493 (A0A841H1G0), HNQ61_004351 (A0A841H3Y4)
  a fatty acyl-[ACP] + malonyl-[ACP] + H(+) = a 3-oxoacyl-[ACP] + holo-[ACP] + CO2 [RHEA:22836]
  (9Z)-hexadecenoyl-[ACP] + malonyl-[ACP] + H(+) = 3-oxo-(11Z)-octadecenoyl-[ACP] + holo-[ACP] + CO2 [RHEA:55040]
Other members. Genes: HNQ61_001846 (A0A841GNL2), acpP (HNQ61_001497, A0A841GRT2)

Pathway: fatty acid biosynthesis (lipid metabolism) in Longimicrobium terrae.
